Isopentenyl diphosphate biosynthesis via mevalonate pathway in Staphylothermus marinus F1

Class: Isoprenoid biosynthesis. Proteins placed by automatic annotation (unreviewed entries).

Sub-pathway: isopentenyl diphosphate from (R)-mevalonate
Step 1 of 3: mevalonate kinase (EC 2.7.1.36). Genes: mvk (Smar_0218, A3DL21)
  (R)-mevalonate + ATP = (R)-5-phosphomevalonate + ADP + H(+) [RHEA:17065]
